L-isoleucine biosynthesis in Oribacterium asaccharolyticum ACB7

Class: Amino-acid biosynthesis. Proteins placed by automatic annotation (unreviewed entries).

Sub-pathway: 2-oxobutanoate from L-threonine
Step 1 of 1: threonine ammonia-lyase (EC 4.3.1.19). Genes: HMPREF9624_00488 (G9WTX8)
  L-threonine = 2-oxobutanoate + NH4(+) [RHEA:22108]

Sub-pathway: L-isoleucine from 2-oxobutanoate
Step 1 of 4: acetolactate synthase (EC 2.2.1.6). Genes: HMPREF9624_00486 (G9WTX6), HMPREF9624_00487 (G9WTX7), HMPREF9624_00490 (G9WTY0), HMPREF9624_00491 (G9WTY1)
  2 pyruvate + H(+) = (2S)-2-acetolactate + CO2 [RHEA:25249]
Step 2 of 4: ketol-acid reductoisomerase (NADP(+)) (EC 1.1.1.86); ketol-acid reductoisomerase [NAD(P)(+)] (EC 1.1.1.383). Genes: ilvC (HMPREF9624_00489, G9WTX9)
  (2R)-2,3-dihydroxy-3-methylbutanoate + NADP(+) = (2S)-2-acetolactate + NADPH + H(+) [RHEA:22068]
  (2R,3R)-2,3-dihydroxy-3-methylpentanoate + NADP(+) = (S)-2-ethyl-2-hydroxy-3-oxobutanoate + NADPH + H(+) [RHEA:13493]
Step 3 of 4: dihydroxy-acid dehydratase (EC 4.2.1.9). Genes: ilvD (HMPREF9624_00036, G9WR27)
  (2R,3R)-2,3-dihydroxy-3-methylpentanoate = (S)-3-methyl-2-oxopentanoate + H2O [RHEA:27694]
  (2R)-2,3-dihydroxy-3-methylbutanoate = 3-methyl-2-oxobutanoate + H2O [RHEA:24809]
Step 4 of 4: branched-chain-amino-acid transaminase (EC 2.6.1.42). Genes: HMPREF9624_00918 (G9WVI4)
  L-isoleucine + 2-oxoglutarate = (S)-3-methyl-2-oxopentanoate + L-glutamate [RHEA:24801]
  L-valine + 2-oxoglutarate = 3-methyl-2-oxobutanoate + L-glutamate [RHEA:24813]
  L-leucine + 2-oxoglutarate = 4-methyl-2-oxopentanoate + L-glutamate [RHEA:18321]
